PH01000145G1240 targets
Phyllostachys heterocycla, PlantRegMap

Method: promoter scan with the factor's binding motif, no further support

Genes with the motif in their promoter (847):
PH01001671G0410 PH01001279G0430 PH01000407G0070 PH01000183G0320 PH01002089G0030 PH01001235G0150 PH01000258G0150 PH01002135G0050 PH01001484G0280 PH01000054G1690 PH01000164G0020 PH01001067G0310 PH01000034G0990 PH01000908G0230 PH01001658G0060 PH01000200G1170 PH01002021G0090 PH01000133G0910 PH01001907G0110 PH01001452G0160 PH01005133G0020 PH01001528G0270 PH01000346G0510 PH01003810G0040 PH01002281G0150
PH01002188G0370 PH01000007G1740 PH01002828G0290 PH01003268G0030 PH01081832G0010 PH01000543G0160 PH01000058G1610 PH01000696G0240 PH01001343G0210 PH01002849G0160 PH01001214G0270 PH01000044G2020 PH01000347G0150 PH01002648G0300 PH01003507G0080 PH01000010G0850 PH01000271G0130 PH01001074G0030 PH01000171G1030 PH01002612G0090 PH01000553G0640 PH01000049G1110 PH01000841G0100 PH01002324G0120 PH01002143G0290
PH01000372G0270 PH01000142G0190 PH01001360G0180 PH01003971G0130 PH01005961G0060 PH01000135G1390 PH01001822G0210 PH01000653G0330 PH01000010G3030 PH01001995G0090 PH01000227G0940 PH01005468G0070 PH01005513G0010 PH01001590G0190 PH01004221G0070 PH01001146G0490 PH01000309G0170 PH01000169G1000 PH01001527G0240 PH01000436G0660 PH01000520G0340 PH01000264G0060 PH01002527G0220 PH01002111G0010 PH01000291G0250
PH01001178G0470 PH01000839G0460 PH01000608G0540 PH01000114G1300 PH01000536G0440 PH01004624G0100 PH01001278G0230 PH01000115G0530 PH01001726G0070 PH01001624G0300 PH01000744G0380 PH01000010G1130 PH01000010G1080 PH01000271G0710 PH01001333G0160 PH01001014G0590 PH01001738G0130 PH01001367G0260 PH01000632G0280 PH01000762G0750 PH01005995G0020 PH01001852G0260 PH01153077G0010 PH01000245G0870 PH01000621G0050
PH01000336G1210 PH01000281G0410 PH01000978G0400 PH01001519G0020 PH01005400G0030 PH01001668G0430 PH01000150G1030 PH01003812G0070 PH01000467G0640 PH01000847G0590 PH01005940G0040 PH01004888G0020 PH01002634G0180 PH01005177G0120 PH01000480G0400 PH01000005G2480 PH01001641G0050 PH01000031G2090 PH01001199G0120 PH01000037G1230 PH01000092G1060 PH01002308G0080 PH01001214G0260 PH01007090G0020 PH01000942G0280
PH01000200G0830 PH01000072G0780 PH01001542G0070 PH01000058G1870 PH01002728G0040 PH01000155G0370 PH01001317G0220 PH01001371G0170 PH01001535G0080 PH01002648G0190 PH01000046G0310 PH01000029G2070 PH01000082G1410 PH01001226G0550 PH01002103G0360 PH01000028G0070 PH01000182G1110 PH01000246G0240 PH01002608G0230 PH01000078G1450 PH01000226G0990 PH01000185G0540 PH01002057G0230 PH01000758G0350 PH01000083G0260
PH01002452G0070 PH01004024G0040 PH01005896G0050 PH01000915G0510 PH01000513G0690 PH01001267G0150 PH01003722G0100 PH01003322G0270 PH01001488G0310 PH01000743G0550 PH01000053G0880 PH01000591G0880 PH01000036G0130 PH01001801G0430 PH01000047G0130 PH01000561G0400 PH01000606G0800 PH01002324G0070 PH01000582G0560 PH01001440G0510 PH01001353G0270 PH01002971G0150 PH01000236G0050 PH01000312G0500 PH01000716G0380
PH01002340G0040 PH01001006G0450 PH01000140G1290 PH01001210G0460 PH01000013G1310 PH01000062G1990 PH01005089G0130 PH01000111G0510 PH01000023G2170 PH01000434G0720 PH01004446G0100 PH01000198G0370 PH01000870G0470 PH01000002G2790 PH01000345G0880 PH01000129G0800 PH01002560G0300 PH01001359G0130 PH01000163G0640 PH01001580G0270 PH01000259G0740 PH01000965G0370 PH01001939G0040 PH01000174G0370 PH01001281G0090
PH01000018G0850 PH01007272G0010 PH01003051G0090 PH01000847G0490 PH01000040G1260 PH01001472G0070 PH01002706G0160 PH01003602G0130 PH01001410G0330 PH01002299G0310 PH01001865G0050 PH01001993G0380 PH01000876G0130 PH01002625G0190 PH01000366G0640 PH01000361G0560 PH01000649G0510 PH01005199G0080 PH01000130G1160 PH01002353G0070 PH01004602G0140 PH01000052G0710 PH01000130G1030 PH01000370G0460 PH01000975G0340
PH01002364G0090 PH01000120G1670 PH01003026G0060 PH01000620G0200 PH01102274G0010 PH01001647G0300 PH01000304G0250 PH01000317G0650 PH01000062G0010 PH01001617G0220 PH01000791G0220 PH01002178G0270 PH01000510G0120 PH01000321G0480 PH01003629G0080 PH01000355G0340 PH01002880G0050 PH01006580G0070 PH01000050G1100 PH01005541G0070 PH01000057G2080 PH01002313G0050 PH01002073G0290 PH01000118G1400 PH01001482G0060
PH01268105G0010 PH01002185G0090 PH01001154G0390 PH01005503G0100 PH01001734G0300 PH01002157G0280 PH01000453G0440 PH01000132G1210 PH01000820G0220 PH01001998G0070 PH01002394G0100 PH01001214G0280 PH01001035G0360 PH01003344G0060 PH01001024G0060 PH01002073G0100 PH01000668G0390 PH01000003G0910 PH01005955G0010 PH01002557G0100 PH01000353G0210 PH01001857G0300 PH01001066G0170 PH01009416G0010 PH01000925G0430
PH01000596G0230 PH01000036G0080 PH01000115G0630 PH01002330G0330 PH01005255G0070 PH01000383G0550 PH01000243G1050 PH01000414G0520 PH01000457G0630 PH01001197G0530 PH01003558G0070 PH01000970G0650 PH01000490G0360 PH01000033G1930 PH01001015G0160 PH01001723G0400 PH01000308G0100 PH01004538G0120 PH01001142G0170 PH01002082G0290 PH01001546G0150 PH01000059G0810 PH01000050G0820 PH01000186G1010 PH01000033G1790
PH01000090G1240 PH01000875G0690 PH01000043G0510 PH01000017G1950 PH01000629G0140 PH01000013G1690 PH01000166G0220 PH01000336G1220 PH01000556G0420 PH01000164G0950 PH01001109G0630 PH01003693G0040 PH01000408G0920 PH01000966G0560 PH01002343G0330 PH01003072G0180 PH01000735G0260 PH01004890G0020 PH01000139G0820 PH01000697G0030 PH01000006G1570 PH01000975G0330 PH01001272G0410 PH01000000G2890 PH01000059G1740
PH01001646G0080 PH01000008G0920 PH01000829G0550 PH01003574G0050 PH01145882G0010 PH01000611G0090 PH01001516G0400 PH01001046G0350 PH01000237G0420 PH01000199G0900 PH01000031G0380 PH01000769G0620 PH01000925G0530 PH01000996G0080 PH01001742G0350 PH01000045G0630 PH01000644G0780 PH01000943G0520 PH01001567G0450 PH01000346G0560 PH01003687G0120 PH01000890G0190 PH01001115G0710 PH01000263G0900 PH01001037G0610
PH01003981G0030 PH01002025G0150 PH01001902G0090 PH01000286G0480 PH01000460G0520 PH01001519G0200 PH01001677G0420 PH01001940G0050 PH01000182G0480 PH01002279G0120 PH01000575G0180 PH01000531G1010 PH01000564G0170 PH01000020G0500 PH01000584G0810 PH01001120G0300 PH01005323G0100 PH01000933G0250 PH01006106G0050 PH01000164G0740 PH01001900G0280 PH01004184G0100 PH01002890G0210 PH01001445G0220 PH01000113G1270
PH01000750G0720 PH01001523G0230 PH01000975G0190 PH01001271G0230 PH01005177G0110 PH01002743G0140 PH01001199G0110 PH01000356G0480 PH01000402G0180 PH01000757G0490 PH01000674G0560 PH01002538G0170 PH01027760G0010 PH01005562G0100 PH01000229G0300 PH01003342G0010 PH01000025G0260 PH01000765G0300 PH01003704G0140 PH01000019G2290 PH01002341G0370 PH01000406G0320 PH01004029G0130 PH01000338G0780 PH01001524G0100
PH01000071G1750 PH01001753G0100 PH01000640G0730 PH01000095G0440 PH01000591G0660 PH01000200G0070 PH01002369G0120 PH01000673G0600 PH01000262G1270 PH01000210G0170 PH01006025G0020 PH01002277G0080 PH01000045G0710 PH01001588G0470 PH01000000G1200 PH01000408G0250 PH01002774G0100 PH01000815G0230 PH01000609G0290 PH01001064G0620 PH01007544G0030 PH01000186G1270 PH01001353G0060 PH01000154G0840 PH01000987G0060
PH01000795G0710 PH01001042G0500 PH01003342G0150 PH01005718G0070 PH01000576G0330 PH01000180G0990 PH01001543G0210 PH01000778G0350 PH01001075G0390 PH01000437G1000 PH01000191G1400 PH01000454G0450 PH01000087G0080 PH01000238G0530 PH01000997G0500 PH01001914G0290 PH01001042G0430 PH01000244G0520 PH01003192G0120 PH01001297G0340 PH01000354G0430 PH01000901G0300 PH01001074G0560 PH01000376G0290 PH01001474G0360
PH01000003G0270 PH01000775G0190 PH01002236G0220 PH01003555G0050 PH01000121G0450 PH01001121G0140 PH01007129G0030 PH01000466G0380 PH01001138G0210 PH01000974G0220 PH01001274G0290 PH01001361G0010 PH01001226G0630 PH01000633G0240 PH01000211G0840 PH01000623G0180 PH01003772G0030 PH01002168G0020 PH01001042G0160 PH01000011G0130 PH01000803G0440 PH01103680G0010 PH01000082G1440 PH01000966G0120 PH01002282G0340
PH01000011G1970 PH01001962G0090 PH01000156G0590 PH01002905G0010 PH01001696G0040 PH01000066G0230 PH01000240G1100 PH01000049G1890 PH01002203G0040 PH01000908G0170 PH01002348G0040 PH01003216G0190 PH01000028G0900 PH01002743G0130 PH01000380G0730 PH01001858G0410 PH01000049G1940 PH01001134G0540 PH01000201G0350 PH01000158G0130 PH01001064G0040 PH01000213G0560 PH01000413G0240 PH01000286G0120 PH01000346G0780
PH01002122G0370 PH01001001G0100 PH01000328G0280 PH01000887G0660 PH01001584G0050 PH01000077G1120 PH01002083G0200 PH01002204G0020 PH01000032G1420 PH01000284G0670 PH01000029G0710 PH01000713G0320 PH01001795G0440 PH01000077G1110 PH01001066G0520 PH01002143G0220 PH01001758G0090 PH01000908G0460 PH01000528G0790 PH01000108G1390 PH01000243G0810 PH01001878G0040 PH01000165G0120 PH01002958G0170 PH01000906G0670
PH01000781G0490 PH01000803G0690 PH01000140G0530 PH01000003G2320 PH01001683G0200 PH01003758G0200 PH01000606G0250 PH01002240G0140 PH01000093G1350 PH01001275G0490 PH01001372G0320 PH01000605G0340 PH01001575G0110 PH01000645G0210 PH01000056G1680 PH01000603G0820 PH01005541G0050 PH01002476G0070 PH01001094G0160 PH01000620G0480 PH01005277G0030 PH01002316G0030 PH01081018G0010 PH01005670G0050 PH01000004G3030
PH01000084G1760 PH01001162G0190 PH01000603G0710 PH01000058G1900 PH01000667G0600 PH01004414G0080 PH01000846G0730 PH01000104G0950 PH01001125G0270 PH01000104G1650 PH01003365G0100 PH01000678G0560 PH01003422G0170 PH01001019G0530 PH01003357G0120 PH01205355G0010 PH01000716G0680 PH01000115G1590 PH01000242G1240 PH01003300G0120 PH01000600G0300 PH01003235G0110 PH01000846G0040 PH01001440G0350 PH01000021G0780
PH01001090G0490 PH01000006G0450 PH01000242G0390 PH01001524G0030 PH01003506G0210 PH01000102G1210 PH01000459G0790 PH01000021G0300 PH01001756G0310 PH01000397G0760 PH01000298G0410 PH01000255G0100 PH01001339G0220 PH01000342G1030 PH01000746G0370 PH01005758G0030 PH01003768G0080 PH01000338G0680 PH01000198G0670 PH01001274G0130 PH01000299G0190 PH01004012G0120 PH01000061G0600 PH01000026G2170 PH01003181G0080
PH01001381G0480 PH01000047G1420 PH01001557G0090 PH01000401G0650 PH01000411G0510 PH01002344G0040 PH01000019G2390 PH01000467G0080 PH01000005G4060 PH01001314G0230 PH01002298G0290 PH01004445G0050 PH01000520G0330 PH01008623G0030 PH01000148G0280 PH01001502G0320 PH01002600G0090 PH01000456G0340 PH01000347G1220 PH01000020G1250 PH01000810G0630 PH01000826G0710 PH01000010G3060 PH01001961G0090 PH01000003G0570
PH01000489G0470 PH01000224G0820 PH01001880G0470 PH01000118G0630 PH01001631G0340 PH01001828G0140 PH01000354G0440 PH01000171G0680 PH01000405G0390 PH01000087G0880 PH01004329G0080 PH01004889G0040 PH01004821G0050 PH01001498G0230 PH01000791G0850 PH01000084G1370 PH01001492G0110 PH01000000G0330 PH01002683G0190 PH01000057G0670 PH01000077G1790 PH01000164G1180 PH01001005G0460 PH01000109G0890 PH01001732G0120
PH01001214G0450 PH01000316G0270 PH01000846G0140 PH01000626G0040 PH01000034G1730 PH01002146G0170 PH01001667G0090 PH01001722G0270 PH01000474G0490 PH01004624G0130 PH01000949G0120 PH01000411G0050 PH01004983G0050 PH01001405G0090 PH01000819G0640 PH01000576G0260 PH01000129G0300 PH01000021G2210 PH01000347G1160 PH01000585G0690 PH01000534G0530 PH01004184G0060 PH01000624G0460 PH01000094G0910 PH01000074G1000
PH01000280G0340 PH01000179G0300 PH01000012G2610 PH01000320G0610 PH01000538G0650 PH01000059G2060 PH01001609G0220 PH01001736G0240 PH01000356G0310 PH01000386G1020 PH01007114G0040 PH01001090G0180 PH01000141G0120 PH01001429G0390 PH01000430G0360 PH01000759G0680 PH01000133G0750 PH01001078G0680 PH01000876G0250 PH01000038G1840 PH01000104G1330 PH01000290G1100 PH01000046G1740 PH01000098G0120 PH01000020G2230
PH01000464G0470 PH01000031G2300 PH01000298G0570 PH01000985G0260 PH01002296G0110 PH01000188G0400 PH01002414G0090 PH01000166G1260 PH01000659G0070 PH01000085G0310 PH01000001G4890 PH01000056G0470 PH01000743G0500 PH01000291G0430 PH01002825G0120 PH01001290G0300 PH01005903G0040 PH01002043G0120 PH01001307G0310 PH01000131G1570 PH01002571G0240 PH01004136G0040 PH01001992G0060 PH01000276G1040 PH01000706G0340
PH01001500G0070 PH01024134G0010 PH01001148G0310 PH01009580G0030 PH01003422G0200 PH01001003G0740 PH01000107G1720 PH01001514G0390 PH01000870G0460 PH01002624G0240 PH01002613G0290 PH01000553G0500 PH01002324G0320 PH01004631G0010 PH01000340G0580 PH01001970G0280 PH01002635G0100 PH01000591G0690 PH01000916G0400 PH01001057G0390 PH01000968G0320 PH01000622G0680 PH01002850G0020 PH01000773G0140 PH01003618G0130
PH01001383G0460 PH01000071G0710 PH01000539G0390 PH01000771G0580 PH01003357G0130 PH01000733G0670 PH01000875G0240 PH01000465G0750 PH01000285G0600 PH01001640G0190 PH01001050G0360 PH01002710G0290 PH01000214G1390 PH01000571G0710 PH01003109G0020 PH01001877G0230 PH01002777G0140 PH01002576G0110 PH01001444G0130 PH01000429G0790 PH01000622G0300 PH01000206G0250 PH01000011G2980 PH01000002G2930 PH01001832G0290
PH01000409G0670 PH01000011G0550 PH01001406G0500 PH01000966G0570 PH01001830G0370 PH01004097G0140 PH01001639G0230 PH01002108G0170 PH01000056G0490 PH01002498G0210 PH01000003G3180 PH01000653G0680 PH01005325G0010 PH01000106G0310 PH01000017G0450 PH01000803G0040 PH01000070G0450 PH01003501G0100 PH01000683G0300 PH01010433G0010 PH01003125G0200 PH01001763G0090 PH01001631G0140 PH01001306G0070 PH01002909G0090
PH01000804G0520 PH01000637G0080 PH01001662G0300 PH01001887G0080 PH01001266G0290 PH01001163G0160 PH01000090G0560 PH01000212G0130 PH01003299G0250 PH01000224G0220 PH01003627G0120 PH01001303G0100 PH01000102G1200 PH01004032G0030 PH01001253G0410 PH01000744G0840 PH01000439G0020 PH01001464G0430 PH01000141G0870 PH01000020G2250 PH01001465G0060 PH01006291G0060 PH01005362G0110 PH01000598G0680 PH01002135G0300
PH01001688G0360 PH01001344G0010 PH01000801G0400 PH01000159G0670 PH01000786G0600 PH01000955G0460 PH01001174G0080 PH01000249G0940 PH01002689G0060 PH01000415G0040 PH01003150G0210 PH01002494G0010 PH01002056G0260 PH01000922G0690 PH01001381G0470 PH01000302G0960 PH01001567G0460 PH01000851G0380 PH01003800G0100 PH01000113G0480 PH01000047G1410 PH01000130G1140
